Galactose metabolism in Prevotella timonensis 4401737
Subsystem of AGORA2 Prevotella timonensis 4401737, a genome-scale metabolic model of Prevotella timonensis 4401737, version 2.01. It holds 6 reactions and 7 genes.
Reactions are grouped by the subsystem they have in other AGORA2 strains.

1. 2-dehydro-3-deoxy-6-phosphogalactonate aldolase (DDPGALA), EC 4.1.2.21
   2-Dehydro-3-deoxy-D-galactonate 6-phosphate ⇌ Glyceraldehyde 3-phosphate + Pyruvate  (cytoplasm)
   Genes: g.207241.CDS.2518

2. b-galactosidase (LACZ), EC 3.2.1.23
   H2O + Lactose → D-Galactose + D-glucose  (cytoplasm)
   Genes: g.207241.CDS.2327 or g.207241.CDS.755 or g.207241.CDS.1599 or g.207241.CDS.2023 or g.207241.CDS.2327 or g.207241.CDS.2023 or g.207241.CDS.1599 or g.207241.CDS.755

3. Galactokinase (GALK), EC 2.7.1.6
   ATP + D-Galactose → ADP + D-galactopyranose 1-phosphate + H+  (cytoplasm)
   Genes: g.207241.CDS.1514

4. UDPglucose-Hexose-1-Phosphate Uridylyltransferase (UGLT), EC 2.7.7.12
   D-galactopyranose 1-phosphate + UDPglucose ⇌ D-Glucose 1-phosphate + UDP-D-galactose(2-)  (cytoplasm)

5. UTP-Glucose-1-Phosphate Uridylyltransferase (GALU), EC 2.7.7.9
   D-Glucose 1-phosphate + H+ + UTP ⇌ Diphosphate + UDPglucose  (cytoplasm)

6. UDPglucose 4-Epimerase (UDPG4E), EC 5.1.3.2
   UDPglucose ⇌ UDP-D-galactose(2-)  (cytoplasm)
   Genes: g.207241.CDS.722